One subsystem of Corynebacterium-Pseudopelargi (paromita98/RECONSTRUCTION-OF-GENOME-SCALE-METABOLIC-MODEL), a genome-scale metabolic model of Corynebacterium pseudopelargi: 15 reactions.

reaction | equation | compartment | EC | gene rule | PMID
NAD+ phosphohydrolase | H2O + NAD => 2 H+ + AMP + Nicotinamide ribonucleotide | cytosol | 3.6.1.23, 3.6.1.9, 3.6.1.19 | - | -
FAD nucleotidohydrolase | H2O + FAD => 2 H+ + AMP + FMN | cytosol | 3.6.1.23, 3.6.1.9, 3.6.1.19 | - | -
UDP-glucose glucophosphohydrolase | H2O + UDP-glucose => 2 H+ + UMP + Glucose-1-phosphate | cytosol | 3.6.1.23, 3.6.1.9, 3.6.1.19 | - | -
GTP diphosphohydrolase (diphosphate-forming) | H2O + GTP => PPi + 2 H+ + GMP | cytosol | 3.6.1.23, 3.6.1.9, 3.6.1.19 | - | -
3'-phosphoadenylyl-sulfate sulfohydrolase | H2O + 3-phosphoadenylylsulfate => 2 H+ + Adenosine 3-5-bisphosphate + Sulfate | cytosol | 3.6.1.23, 3.6.1.9, 3.6.1.19 | - | -
Uridine triphosphate pyrophosphohydrolase | H2O + UTP => PPi + 2 H+ + UMP | cytosol | 3.6.1.23, 3.6.1.9, 3.6.1.19 | - | -
Inosine 5'-triphosphate pyrophosphohydrolase | H2O + ITP => PPi + 2 H+ + IMP | cytosol | 3.6.1.23, 3.6.1.9, 3.6.1.19 | - | -
2'-Deoxyguanosine 5'-triphosphate diphosphohydrolase | H2O + dGTP => PPi + 2 H+ + dGMP | cytosol | 3.6.1.23, 3.6.1.9, 3.6.1.19 | - | -
dUTP nucleotidohydrolase | H2O + dUTP => PPi + 2 H+ + dUMP | cytosol | 3.6.1.23, 3.6.1.9, 3.6.1.19 | - | -
XTP pyrophosphohydrolase | H2O + XTP => PPi + 2 H+ + XMP | cytosol | 3.6.1.23, 3.6.1.9, 3.6.1.19 | - | -
Deamino-NAD+ nucleotidohydrolase | H2O + Deamido-NAD => 2 H+ + AMP + Nicotinate ribonucleotide | cytosol | 3.6.1.23, 3.6.1.9, 3.6.1.19 | - | -
Dephospho-CoA nucleotidohydrolase | H2O + Dephospho-CoA => 2 H+ + AMP + Phosphopantetheine | cytosol | 3.6.1.23, 3.6.1.9, 3.6.1.19 | - | -
2'-Deoxyinosine-5'-triphosphate pyrophosphohydrolase | H2O + dITP => PPi + 2 H+ + dIMP | cytosol | 3.6.1.23, 3.6.1.9, 3.6.1.19 | - | -
Dinucleotide nucleotidohydrolase | H2O + Dinucleotide => 2 Mononucleotide | cytosol | 3.6.1.23, 3.6.1.9, 3.6.1.19 | - | -
inosine triphosphate pyrophosphatase | H2O + 6-Thioinosine-5'-triphosphate => PPi + H+ + 6-Thioinosine 5'-monophosphate | cytosol | 3.6.1.23, 3.6.1.9, 3.6.1.19 | - | -

Subsystem: pyrimidine deoxyribonucleotides dephosphorylation